Amino acids and related molecules in Streptosporangium roseum DSM 43021
Subsystem of EMBL GEMs Streptosporangium roseum DSM 43021, a genome-scale metabolic model of Streptosporangium roseum DSM 43021. It holds 13 reactions and 9 genes.
The model file names no subsystems; reactions are grouped by the subsystem or pathway that their identifiers have in BiGG, VMH, KEGG or MetaCyc, so a group may be only a fragment of its pathway.

reaction | equation | compartment | EC | gene rule | PMID
APATi: Tetrahydrodipicolinate acetyltransferase | Acetyl-CoA + H2O + 2,3,4,5-Tetrahydrodipicolinate -> CoA + N Acetyl L 2 amino 6 oxopimelate | cytosol | 2.3.1.-, 2.3.1.89 | - | -
APTA1i: Acetyl L L diaminopimelate aminotransferase | L-Glutamate + N Acetyl L 2 amino 6 oxopimelate -> 2-Oxoglutarate + N6 Acetyl LL 2 6 diaminopimelate | cytosol | - | WP_012895723.1 | -
ADPDA: N6 acetyl LL 2 6 diaminoheptanedioate amidohydrolase | H2O + N6 Acetyl LL 2 6 diaminopimelate <-> LL-2,6-Diaminoheptanedioate + Acetate | cytosol | - | WP_012894242.1 | -
ORNTA_1: Ornithine transaminase | 2-Oxoglutarate + L Ornithine -> L-Glutamate + L-Glutamate 5-semialdehyde | cytosol | 2.6.1.13 | WP_012889055.1 | -
ARGN_1: Arginase | L-Arginine + H2O -> Urea + L Ornithine | cytosol | 3.5.3.1 | WP_012891037.1 | -
DAAOP: D alanyl aminopeptidase | D-Alanyl-D-alanine + H2O -> 2 D-Alanine | extracellular space | 3.4.13.22 | WP_012894505.1 | -
DHAD3: Dihydroxy acid dehydratase  2 3 dihydroxy 3 methylpentanoate | (R)-2,3-Dihydroxy-3-methylpentanoate -> H2O + R 2 Oxo 3 methylpentanoate | cytosol | - | - | -
ILEDHr: Isoleucine dehydrogenase | H2O + L-Isoleucine + NAD+ <-> H+ + NADH + Ammonium + R 2 Oxo 3 methylpentanoate | cytosol | 1.4.1.20, 1.4.1.9 | WP_012895353.1 | -
GGTAe2: Gamma glutamyltransferase | Reduced glutathione + H2O <-> Cys-Gly + L-Glutamate | extracellular space | 3.4.19, 3.4.19.13 | WP_012888263.1 | -
IZPN_1: Imidazolonepropionase | H2O + 4-Imidazolone-5-propanoate -> N-Formimidoyl-L-glutamate | cytosol | 3.5.2, 3.5.2.7 | WP_012888516.1 | -
RHCYS: 5 deoxyribos 5 ylhomocysteinase | H2O + S-Ribosyl-L-homocysteine -> L-Homocysteine + D-Ribose | cytosol | 4.4.1.21 | - | -
SHSL3: O succinylhomoserine lyase  methanethiol | O-Succinyl-L-homoserine + Methanethiol -> H+ + L-Methionine + Succinate | cytosol | 4.2.99.9 | - | -
TRPAS1: Tryptophanase  L cysteine | L-Cysteine + H2O -> H+ + Hydrogen sulfide + Ammonium + Pyruvate | cytosol | 4.4.1.1, 4.4.1.28, 4.4.1.8 | WP_012894394.1 | -